Organism: Homo sapiens

Components:
1. RET (Proto-oncogene tyrosine-protein kinase receptor Ret, UniProt P07949)
2. ITGB4 (Integrin beta-4, UniProt P16144)
3. FKBP8 (Peptidyl-prolyl cis-trans isomerase FKBP8, UniProt Q14318)

hu.MAP: huMAP3_07935.1
Evidence: machine learning method evidence used in automatic assertion (ECO:0008004)

Complex: Predicted complex FKBP8-ITGB4-RET
Complex Portal accession: CPX-21507